Sterol biosynthesis

Organism: Arachis hypogaea
Source: Plant Reactome R-AHY-1119370; GO: sterol biosynthetic process (GO:0016126)

Inferred computationally, by protein orthology, from the curated rice pathway; names of forms and residue numbers follow that pathway's proteins.

Part of: Secondary metabolism

Steps, following the curated links (steps without a link are placed after those that make their inputs):

Reaction 1: (4alpha)-methyl-(5alpha)-ergosta-8,14,24(28)-trien-3beta-ol+NADPH->4alpha-methylfecosterol+NADP+
Equation: (4alpha)-methyl-(5alpha)-ergosta-8,14,24(28)-trien-3beta-ol + NADPH => 4alpha-methylfecosterol + NADP+
Location: cytosol
Catalyst: Delta(14)-sterol reductase, Delta14-sterol reductase activity (EC 1.3.1.70)
Where:
  Delta(14)-sterol reductase = any of Homologues of delta14-sterol reductase (LOC_OS01G25189.1), Homologues of delta14-sterol reductase (LOC_OS09G39220.1)
  Homologues of delta14-sterol reductase (LOC_OS01G25189.1) = any of arahy.Tifrunner.gnm2.ann2.Ah19g417800, LOC112743799, arahy.Tifrunner.gnm2.ann2.Ah02g398200, arahy.Tifrunner.gnm2.ann2.Ah18g180500, arahy.Tifrunner.gnm2.ann2.Ah04g291300, arahy.Tifrunner.gnm2.ann2.Ah12g466400
  Homologues of delta14-sterol reductase (LOC_OS09G39220.1) = any of LOC112743799, arahy.Tifrunner.gnm2.ann2.Ah02g398200, arahy.Tifrunner.gnm2.ann2.Ah18g180500, arahy.Tifrunner.gnm2.ann2.Ah04g291300, arahy.Tifrunner.gnm2.ann2.Ah12g466400
Leads to: step 2

Reaction 2: 4alpha-methylfecosterol->24-methylenelophenol
Equation: 4alpha-methylfecosterol => 24-methylenelophenol
Location: cytosol
Catalyst: Homologues of 3-beta-hydroxysteroid-Delta-isomerase (LOC_OS01G01369.1), cholestenol delta-isomerase activity (EC 5.3.3.5)
Where:
  24-methylenelophenol = 24-methylidenelophenol
  Homologues of 3-beta-hydroxysteroid-Delta-isomerase (LOC_OS01G01369.1) = any of arahy.Tifrunner.gnm2.ann2.Ah10g354900, arahy.Tifrunner.gnm2.ann2.Ah20g450000
Leads to: step 3

Reaction 3: 24-methylenesterol C-methyltransferase
Equation: 24-methylenelophenol + AdoMet => 24-ethylidenelophenol + AdoHcy
Location: cytosol
Catalyst: Homologues of C-methyltransferase (LOC_OS03G04340.1), 24-methylenesterol C-methyltransferase activity (EC 2.1.1.143)
Where:
  AdoMet = S-adenosyl-L-methionine zwitterion
  24-ethylidenelophenol = (Z)-24-ethylidenelophenol
  AdoHcy = S-adenosyl-L-homocysteine zwitterion
  Homologues of C-methyltransferase (LOC_OS03G04340.1) = any of LOC112763855, LOC112705672

Reaction 4: Farnesyl-diphosphate farnesyltransferase
Equation: FAPP => PPi + PSQPP
Location: cytosol
Catalyst: Homologues of squalene synthetase (LOC_OS07G10130.1), obsolete farnesyl-diphosphate farnesyltransferase activity (EC 2.5.1.21)
Where:
  FAPP = 2-trans,6-trans-farnesyl diphosphate(3-)
  PSQPP = presqualene diphosphate
  Homologues of squalene synthetase (LOC_OS07G10130.1) = any of LOC112789149, LOC112736932, LOC112703107, LOC112765062
Leads to: step 5

Reaction 5: presqualene diphosphate+NAD(P)H->squalene+NAD(P)++diphosphate
Equation: PSQPP + NAD(P)H => SQNE + NAD(P)+ + PPi
Location: cytosol
Catalyst: Homologues of squalene synthetase (LOC_OS07G10130.1), obsolete farnesyl-diphosphate farnesyltransferase activity (EC 2.5.1.21)
Where:
  NAD(P)H = any of NADH, NADPH
  SQNE = squalene
  NAD(P)+ = any of NAD+, NADP+

Reaction 6: Cycloartenol synthase
Equation: SQOX => cycloartenol
Location: cytosol
Catalyst: Homologues of cycloartenol synthase (LOC_OS11G18340.1), cycloartenol synthase activity (EC 5.4.99.8)
Where:
  SQOX = (S)-2,3-epoxysqualene
  Homologues of cycloartenol synthase (LOC_OS11G18340.1) = any of arahy.Tifrunner.gnm2.ann2.Ah15g479800, arahy.Tifrunner.gnm2.ann2.Ah12g249500, arahy.Tifrunner.gnm2.ann2.Ah05g313400, arahy.Tifrunner.gnm2.ann2.Ah0g048000, arahy.Tifrunner.gnm2.ann2.Ah15g479100
Leads to: step 7

Reaction 7: S-adenosyl-L-methionine+cycloartenol->S-adenosyl-L-homocysteine+24-methylenecycloartenol
Equation: AdoMet + cycloartenol => AdoHcy + 24-methylenecycloartenol
Location: cytosol
Catalyst: Homologues of cycloartenol-C-24-methyltransferase 1 (LOC_OS07G10600.1), sterol 24-C-methyltransferase activity (EC 2.1.1.41)
Where:
  Homologues of cycloartenol-C-24-methyltransferase 1 (LOC_OS07G10600.1) = any of LOC112716746, arahy.Tifrunner.gnm2.ann2.Ah20g476400, LOC112790500, LOC112738324

Reaction 8: Cycloeucalenol cycloisomerase
Equation: cycloeucalenol => obtusifoliol
Location: cytosol
Catalyst: arahy.Tifrunner.gnm2.ann2.Ah18g473500, cycloeucalenol cycloisomerase activity (EC 5.5.1.9)

Reaction 9: 5-dehydro episterol+NADPH->24-methylenecholesterol+NADP+
Equation: 5-dehydro episterol + NADPH => 24-methylenecholesterol + NADP+
Location: cytosol
Catalyst: Homologues of delta14-sterol reductase (LOC_OS02G26650.1), 7-dehydrocholesterol reductase activity (EC 1.3.1.21)
Where:
  Homologues of delta14-sterol reductase (LOC_OS02G26650.1) = any of LOC112795520, LOC112740793

Genes (26): LOC112703107, LOC112705672, LOC112716746, LOC112736932, LOC112738324, LOC112740793, LOC112743799, LOC112763855, LOC112765062, LOC112789149, LOC112790500, LOC112795520, arahy.Tifrunner.gnm2.ann2.Ah02g398200, arahy.Tifrunner.gnm2.ann2.Ah04g291300, arahy.Tifrunner.gnm2.ann2.Ah05g313400, arahy.Tifrunner.gnm2.ann2.Ah0g048000, arahy.Tifrunner.gnm2.ann2.Ah10g354900, arahy.Tifrunner.gnm2.ann2.Ah12g249500, arahy.Tifrunner.gnm2.ann2.Ah12g466400, arahy.Tifrunner.gnm2.ann2.Ah15g479100, arahy.Tifrunner.gnm2.ann2.Ah15g479800, arahy.Tifrunner.gnm2.ann2.Ah18g180500, arahy.Tifrunner.gnm2.ann2.Ah18g473500, arahy.Tifrunner.gnm2.ann2.Ah19g417800, arahy.Tifrunner.gnm2.ann2.Ah20g450000, arahy.Tifrunner.gnm2.ann2.Ah20g476400